Organism: Adineta ricciae. Proteins placed by automatic annotation (unreviewed entries).

Member. Genes: XAT740_LOCUS32972 (A0A815J8S6)
  N-(9Z-octadecenoyl)-sphing-4-enine + UDP-alpha-D-xylose = beta-D-xylosyl-(1<->1')-N-(9Z-octadecenoyl)-sphing-4-enine + UDP + H(+) [RHEA:70247]
  UDP-alpha-D-xylose + an N-acylsphing-4-enine = a beta-D-xylosyl-(1<->1')-N-acylsphing-4-enine + UDP + H(+) [RHEA:70243]
Other members. Genes: XAT740_LOCUS25752 (A0A813UIW0), XAT740_LOCUS5149 (A0A813W1V4), XAT740_LOCUS11008 (A0A814DMD8), XAT740_LOCUS28078 (A0A814KM75), XAT740_LOCUS17072 (A0A814MG64), XAT740_LOCUS20354 (A0A814RW53), XAT740_LOCUS23840 (A0A814WLE0), XAT740_LOCUS23704 (A0A814WQI6), XAT740_LOCUS27508 (A0A815BN21), XAT740_LOCUS1864 (A0A815I7C5), XAT740_LOCUS39855 (A0A815T837), XAT740_LOCUS43554 (A0A815XNU0), XAT740_LOCUS44579 (A0A815YLA8), XAT740_LOCUS44560 (A0A815YNE9), XAT740_LOCUS46404 (A0A816A0J5), XAT740_LOCUS62934 (A0A816HR04)

Pathway: sphingolipid metabolism (lipid metabolism) in Adineta ricciae.
